EMBL GEMs Desulfovibrio alkalitolerans DSM 16529: Membrane Lipid Metabolism
Organism: Desulfovibrio alkalitolerans DSM 16529
30 reactions and 6 genes.
The model file names no subsystems; reactions are grouped by the subsystem or pathway that their identifiers have in BiGG, VMH, KEGG or MetaCyc, so a group may be only a fragment of its pathway.

- Tetradecenoyl-CoA (n-C14:1CoA) <=> Trans-Tetradec-2-enoyl-CoA in the cytosol. 3-cis-2-trans-enoyl-CoA isomerase (EC 5.3.3.8), encoded by WP_020885689.1.
- (S)-3-Hydroxytetradecanoyl-CoA <=> H2O + Trans-Tetradec-2-enoyl-CoA in the cytosol. 3-hydroxyacyl-CoA dehydratase (3-hydroxytetradecanoyl-CoA) (EC 4.2.1.74), no gene assigned.
- Hexadecenoyl-CoA (n-C16:1CoA) <=> Trans-Hexadec-2-enoyl-CoA in the cytosol. 3-cis-2-trans-enoyl-CoA isomerase (EC 5.3.3.8), encoded by WP_020885689.1.
- FAD + Palmitoyl-CoA (n-C16:0CoA) <=> FADH2 + Trans-Hexadec-2-enoyl-CoA in the cytosol. Acyl-CoA dehydrogenase (hexadecanoyl-CoA) (EC 1.3.99.3), no gene assigned.
- Octadecenoyl-CoA (n-C18:1CoA) <=> Trans-Octadec-2-enoyl-CoA in the cytosol. 3-cis-2-trans-enoyl-CoA isomerase (EC 5.3.3.8), encoded by WP_020885689.1.
- (S)-3-Hydroxyoctadecanoyl-CoA <=> H2O + Trans-Octadec-2-enoyl-CoA in the cytosol. 3-hydroxyacyl-CoA dehydratase (3-hydroxyoctadecanoyl-CoA) (EC 4.2.1.134), no gene assigned.
- (S)-3-Hydroxybutanoyl-CoA <=> Crotonoyl-CoA + H2O in the cytosol. 3-hydroxyacyl-CoA dehydratase (3-hydroxybutanoyl-CoA) (EC 4.2.1.55), no gene assigned.
- (S)-3-Hydroxybutanoyl-CoA + NAD+ => Acetoacetyl-CoA + H+ + NADH in the cytosol. 3-hydroxyacyl-CoA dehydrogenase (acetoacetyl-CoA) (EC 1.1.1.35), encoded by WP_020885689.1.
- 2 Acetyl-CoA <=> Acetoacetyl-CoA + CoA in the cytosol. Acetyl-CoA C-acetyltransferase (EC 2.3.1.9), no gene assigned.
- (S)-3-Hydroxytetradecanoyl-CoA + NAD+ => 3-Oxotetradecanoyl-CoA + H+ + NADH in the cytosol. 3-hydroxyacyl-CoA dehydrogenase (3-oxotetradecanoyl-CoA) (EC 1.1.1.35), encoded by WP_020885689.1.
- (S)-3-Hydroxyoctadecanoyl-CoA + NAD+ => 3-Oxooctadecanoyl-CoA + H+ + NADH in the cytosol. 3-hydroxyacyl-CoA dehydrogenase (3-oxooctadecanoyl-CoA) (EC 1.1.1.35), encoded by WP_020885689.1.
- 3-Oxooctadecanoyl-CoA + CoA <=> Acetyl-CoA + Palmitoyl-CoA (n-C16:0CoA) in the cytosol. Acetyl-CoA acyltransferase (hexadecanoyl-CoA), (r), no gene assigned.
- Acetyl-CoA + ATP + Bicarbonate => ADP + H+ + Malonyl-CoA + Phosphate in the cytosol. Acetyl-CoA carboxylase (EC 6.4.1.2), no gene assigned.
- Acyl carrier protein + Malonyl-CoA <=> CoA + Malonyl-[acyl-carrier protein] in the cytosol. Malonyl-CoA-ACP transacylase (EC 2.3.1.86), encoded by WP_040370963.1 or (WP_020887157.1 and WP_040370963.1).
- Acetyl-ACP + H+ + Malonyl-[acyl-carrier protein] => Acyl carrier protein + Acetoacetyl-ACP + CO2 in the cytosol. Beta-ketoacyl-ACP synthase (EC 2.3.1.86), encoded by WP_020887159.1 or WP_040371094.1.
- Acyl carrier protein + Acetyl-CoA <=> Acetyl-ACP + CoA in the cytosol. Acetyl-CoA ACP transacylase (EC 2.3.1.86), encoded by WP_020887159.1 or WP_040371094.1.
- Acetyl-CoA + H+ + Malonyl-[acyl-carrier protein] => Acetoacetyl-ACP + CO2 + CoA in the cytosol. Beta-ketoacyl-ACP synthase (2) (EC 2.3.1.180), encoded by WP_020887159.1 or WP_040371094.1.
- H+ + Malonyl-[acyl-carrier protein] => Acetyl-ACP + CO2 in the cytosol. Malonyl-ACP decarboxylase (EC 4.1.1.87), encoded by WP_020887159.1 or WP_040371094.1.
- H2O + 0.02 CDPdiacylglycerol (E coli) => CMP + 2 H+ + 0.02 Phosphatidate (E.coli) in the cytosol. CDP-Diacylglycerol pyrophostatase (Ecoli), no gene assigned.
- CTP + H+ + 0.02 Phosphatidate (E.coli) <=> Diphosphate + 0.02 CDPdiacylglycerol (E coli) in the cytosol. CDP-Diacylglycerol synthetase (Ecoli), encoded by WP_020886607.1.
- 3-Oxohexanoyl-CoA + H+ + NADH <=> (S)-3-Hydroxyhexanoyl-CoA + NAD+ in the cytosol. 3-hydroxyacyl-CoA dehydrogenase (3-oxohexanoyl-CoA) (EC 1.1.1.35), no gene assigned.
- (S)-3-Hydroxyhexanoyl-CoA + NAD+ => 3-Oxohexanoyl-CoA + H+ + NADH in the cytosol. 3-hydroxyacyl-CoA dehydrogenase (3-oxohexanoyl-CoA) (EC 1.1.1.35), encoded by WP_020885689.1.
- 3-Oxooctanoyl-CoA + H+ + NADH <=> (S)-3-Hydroxyoctanoyl-CoA + NAD+ in the cytosol. 3-hydroxyacyl-CoA dehydrogenase (3-oxooctanoyl-CoA) (EC 1.1.1.35), no gene assigned.
- (S)-3-Hydroxyoctanoyl-CoA + NAD+ => 3-Oxooctanoyl-CoA + H+ + NADH in the cytosol. 3-hydroxyacyl-CoA dehydrogenase (3-oxooctanoyl-CoA) (EC 1.1.1.35), encoded by WP_020885689.1.
- 3-Oxodecanoyl-CoA + H+ + NADH <=> (S)-3-Hydroxydecanoyl-CoA + NAD+ in the cytosol. 3-hydroxyacyl-CoA dehydrogenase (3-oxodecanoyl-CoA) (EC 1.1.1.35), no gene assigned.
- (S)-3-Hydroxydecanoyl-CoA + NAD+ => 3-Oxodecanoyl-CoA + H+ + NADH in the cytosol. 3-hydroxyacyl-CoA dehydrogenase (3-oxodecanoyl-CoA) (EC 1.1.1.35), encoded by WP_020885689.1.
- 3-Oxododecanoyl-CoA + H+ + NADH <=> (S)-3-Hydroxydodecanoyl-CoA + NAD+ in the cytosol. 3-hydroxyacyl-CoA dehydrogenase (3-oxododecanoyl-CoA) (EC 1.1.1.35), no gene assigned.
- (S)-3-Hydroxydodecanoyl-CoA + NAD+ => 3-Oxododecanoyl-CoA + H+ + NADH in the cytosol. 3-hydroxyacyl-CoA dehydrogenase (3-oxododecanoyl-CoA) (EC 1.1.1.35), encoded by WP_020885689.1.
- 3-Oxohexadecanoyl-CoA + H+ + NADH <=> (S)-3-Hydroxyhexadecanoyl-CoA + NAD+ in the cytosol. 3-hydroxyacyl-CoA dehydrogenase (3-oxohexadecanoyl-CoA) (EC 1.1.1.35), no gene assigned.
- (S)-3-Hydroxyhexadecanoyl-CoA + NAD+ => 3-Oxohexadecanoyl-CoA + H+ + NADH in the cytosol. 3-hydroxyacyl-CoA dehydrogenase (3-oxohexadecanoyl-CoA) (EC 1.1.1.35), encoded by WP_020885689.1.

Genes: WP_020887159.1, WP_040371094.1, WP_020885689.1, WP_020886607.1, WP_040370963.1, WP_020887157.1